One subsystem of EMBL GEMs Kineosphaera limosa NBRC 100340, a genome-scale metabolic model of Kineosphaera limosa NBRC 100340: 8 reactions and 7 genes.
The model file names no subsystems; reactions are grouped by the subsystem or pathway that their identifiers have in BiGG, VMH, KEGG or MetaCyc, so a group may be only a fragment of its pathway.

1. Allantoinase, EC 3.5.2.5
   Allantoin + H2O => Allantoate + H+  (cytosol)
   Genes: WP_006592172.1

2. Carbamate kinase, EC 2.7.2.2
   ATP + CO2 + Ammonium <=> ADP + Carbamoyl phosphate + 2 H+  (cytosol)
   Genes: WP_006593054.1

3. Cyanate aminohydrolase, EC 4.2.1.104
   Cyanate + 3 H+ + Bicarbonate => 2 CO2 + Ammonium  (cytosol)
   Genes: WP_006593522.1

4. GLYCL 2, EC 2.1.2.10
   CO2 + 5,10-Methylenetetrahydrofolate + NADH + Ammonium => Glycine + NAD+ + 5,6,7,8-Tetrahydrofolate  (cytosol)
   Genes: WP_006593324.1

5. Carboxylic acid dissociation
   CO2 + H2O <=> Carbonic acid  (cytosol)
   Genes: WP_006592617.1

6. Nitric oxide dioxygenase, EC 1.14.12.17
   NADH + 2 Nitric oxide + 2 O2 => H+ + NAD+ + 2 Nitrate  (cytosol)
   Genes: WP_006592070.1

7. Nitric Oxide reductase (cytochrome b) periplasmic
   Menaquinol 8 [cytosol] + 2 Nitric oxide [periplasm] => Menaquinone 8 [cytosol] + H2O [periplasm] + Nitrous oxide [periplasm]
   Genes: WP_006593427.1

8. Ureidoglycolate hydrolase, EC 3.5.3.19
   2 H+ + H2O + (-)-Ureidoglycolate => CO2 + Glyoxylate + 2 Ammonium  (cytosol)

Genes: WP_006592172.1, WP_006593054.1, WP_006593522.1, WP_006593324.1, WP_006592617.1, WP_006592070.1, WP_006593427.1

Subsystem: Nitrogen metabolism